MapMan bin: External stimuli response > virus > virus infection
Species: Lonicera japonica
Database: MapMan bin assignment (PLAZA 5.0)
Identifier: 26.11.3
Parent bin: External stimuli response > virus
Child terms with annotated genes: External stimuli response > virus > virus infection > susceptibility factor (EXA1) (3); External stimuli response > virus > virus infection > resistance factor (BTR1) (1)

External stimuli response > virus > virus infection > susceptibility factor (EXA1) (3):
- Lj4C785T10
- Lj4C41G7
- Lj4C785T11

External stimuli response > virus > virus infection > resistance factor (BTR1) (1):
- Lj3C935G7
